One subsystem of 1307443.5 (emmamglass/ProbioticsAndWomensHealth), a genome-scale metabolic model of Fusobacterium hwasookii ChDC F206: 8 reactions and 13 genes.
The model file names no subsystems; reactions are grouped by the subsystem or pathway that their identifiers have in BiGG, VMH, KEGG or MetaCyc, so a group may be only a fragment of its pathway.
Gene identifiers with a prefix, such as fhw:RN87_04870, appear to be sequence matches in KEGG and can belong to other species.

1. Oxaloacetate Carboxy-Lyase (Pyruvate-Forming), EC 1.1.1.38, 1.1.1.40, 4.1.1.112
   Oxaloacetate + H+ => CO2 + Pyruvate  (cytosol)
   Genes: fhw:RN87_04870

2. D-Lactate Dehydrogenase, EC 1.1.1.28
   NAD + D-Lactate <=> NADH + Pyruvate + H+  (cytosol)
   Genes: fhw:RN87_05455 or fhw:RN87_05565

3. Ppdk, EC 2.7.9.1
   ATP + Phosphate + Pyruvate => PPi + AMP + Phosphoenolpyruvate + 2 H+  (cytosol)
   Genes: fhw:RN87_07245

4. NTP:pyruvate O2-phosphotransferase, EC 2.7.1.40
   NTP + Pyruvate <=> NDP + Phosphoenolpyruvate + H+  (cytosol)
   Genes: fhw:RN87_03280

5. Pyruvate Formate Lyase, EC 2.3.1.54
   CoA + Pyruvate <=> Acetyl-CoA + Formate  (cytosol)
   Genes: fhw:RN87_10850

6. (S)-Malate:Nad+ Oxidoreductase (Decarboxylating), EC 1.1.1.38, 1.1.1.39
   L-Malate + NAD <=> NADH + CO2 + Pyruvate  (cytosol)

7. Glyoxalase Ii, EC 3.1.2.6
   (R)-S-Lactoylglutathione + H2O <=> GSH + D-Lactate + H+  (cytosol)
   Genes: fhw:RN87_07930 or fhw:RN87_08635 or ssif:AL483_04090 or haxi:HAALTHF_35130n

8. (R)-S-Lactoylglutathione methylglyoxal-lyase (isomerizing), EC 4.4.1.5
   (R)-S-Lactoylglutathione <=> 2-Oxopropanal + GSH  (cytosol)
   Genes: ppi:YSA_06744 or fhw:RN87_08250 or fnu:FN0356

Subsystem: Pyruvate metabolism